Pyrimidine salvage in Streptomyces griseus sub griseus NBRC 13350

Genome GCF_000010605.1 (Actinomycetota); 9 of 11 orthologous groups present.

- Cdd, Cytidine deaminase (COG0295; EC 3.5.4.5): SGR_RS13065 (WP_003966781.1, 142 aa), SGR_RS24950 (WP_003969269.1, 117 aa)
  (1) cytidine + H2O + H(+) = uridine + NH4(+). (2) 2'-deoxycytidine + H2O + H(+) = 2'-deoxyuridine + NH4(+)
- SsnA, Cytosine deaminase (COG0402; EC 3.5.4.1): SGR_RS06385 (WP_003965344.1, 462 aa), SGR_RS14270 (WP_003967010.1, 431 aa), SGR_RS22180 (WP_003968689.1, 455 aa), SGR_RS25330 (WP_012381069.1, 487 aa), SGR_RS32275 (WP_012381959.1, 423 aa)
  cytosine + H2O + H(+) = uracil + NH4(+)
- Upp, Uracil phosphoribosyltransferase (COG0035; EC 2.4.2.9): SGR_RS17510 (WP_003967679.1, 211 aa)
  UMP + diphosphate = 5-phospho-alpha-D-ribose 1-diphosphate + uracil
- PyrR, Uracil phosphoribosyltransferase (COG2065; EC 2.4.2.9): SGR_RS30200 (WP_003970359.1, 194 aa)
  UMP + diphosphate = 5-phospho-alpha-D-ribose 1-diphosphate + uracil
- Udk, Uridine kinase (COG0572; EC 2.7.1.48): SGR_RS12980 (WP_032773852.1, 214 aa), SGR_RS30470 (WP_012381710.1, 209 aa)
  (1) uridine + ATP = UMP + ADP + H(+). (2) cytidine + ATP = CMP + ADP + H(+)
- DeoA, Thymidine phosphorylase (COG0213; EC 2.4.2.4): SGR_RS13060 (WP_012379352.1, 425 aa)
  thymidine + phosphate = 2-deoxy-alpha-D-ribose 1-phosphate + thymine
- NrdB, Ribonucleotide reductase beta subunit (COG0208; EC 1.17.4.1): SGR_RS11315 (WP_003966409.1, 338 aa)
  a 2'-deoxyribonucleoside 5'-diphosphate + [thioredoxin]-disulfide + H2O = a ribonucleoside 5'-diphosphate + [thioredoxin]-dithiol
- NrdA, Ribonucleotide reductase alpha subunit (COG0209; EC 1.17.4.1): SGR_RS08385 (WP_003965788.1, 965 aa), SGR_RS11310 (WP_012379109.1, 804 aa)
  a 2'-deoxyribonucleoside 5'-diphosphate + [thioredoxin]-disulfide + H2O = a ribonucleoside 5'-diphosphate + [thioredoxin]-dithiol
- Tdk, Thymidine kinase (COG1435; EC 2.7.1.21): SGR_RS08210 (WP_003965745.1, 217 aa)
  thymidine + ATP = dTMP + ADP + H(+)
Not found in this genome: Udp (COG2820), URH1 (COG1957)
